# RNA biosynthesis > RNA polymerase II-dependent transcription > transcription initiation > basal transcription factor (TFIIb)

Organism: Glycine max
Source: MapMan bin assignment (PLAZA 5.0)

Genes assigned to this bin (4):
- LOC100784014 (transcription initiation factor IIB)
- LOC100790355 (transcription initiation factor IIB)
- LOC100800061 (transcription initiation factor IIB-2)
- TFIIB1 (transcription factor TFIIB)

Identifier: 15.3.3.2
Parent bin: RNA biosynthesis > RNA polymerase II-dependent transcription > transcription initiation
